# Ubiquinone and other terpenoid-quinone biosynthesis - Bradyrhizobium diazoefficiens USDA 110
KEGG pathway bja00130
Organism: Bradyrhizobium diazoefficiens USDA 110 (Prokaryotes > Bacteria > Alphaproteobacteria > Bradyrhizobium)
Projected from a reference pathway through KEGG orthologs, so not all of it need apply to this organism.
Class: Metabolism > Metabolism of cofactors and vitamins

Ubiquinone (UQ), also called coenzyme Q, and plastoquinone (PQ) are electron carriers in oxidative phosphorylation and photosynthesis, respectively. The quinoid nucleus of ubiquinone is derived from the shikimate pathway; 4-hydroxybenzoate is directly formed from chorismate in bacteria, while it can be formed from either chorismate or tyrosine in yeast. The following biosynthesis of terpenoid moiety involves reactions of prenylation, decarboxylation, and three hydroxylations alternating with three methylations. The order of these reactions are somewhat different between bacteria and yeast. Phylloquinone (vitamin K1), menaquinone (vitamin K2), and tocopherol (vitamin E) are fat-soluble vitamins. Phylloquinone is a compound present in all photosynthetic plants serving as a cofactor for photosystem I-mediated electron transport. Menaquinone is an obligatory component of the electron-transfer pathway in bacteria.

## Ubiquinone biosynthesis, prokaryotes, chorismate (+ polyprenyl-PP) => ubiquinol (module M00117, partly present)
(1) Chorismate <=> 4-Hydroxybenzoate. Reaction R01302. No gene is listed for this step.
(2) 4-Hydroxybenzoate + all-trans-Polyprenyl diphosphate => 4-Hydroxy-3-polyprenylbenzoate. all-trans-Polyprenyl diphosphate + 4-Hydroxybenzoate <=> 4-Hydroxy-3-polyprenylbenzoate + Diphosphate (R05000, EC 2.5.1.39). Catalysed by 4-hydroxybenzoate polyprenyltransferase: ubiA (bll7521).
(3) 4-Hydroxy-3-polyprenylbenzoate => 2-Polyprenylphenol. 2-Polyprenylphenol + CO2 <=> 4-Hydroxy-3-polyprenylbenzoate (R04985, EC 4.1.1.98). Catalysed by 4-hydroxy-3-polyprenylbenzoate decarboxylase: blr7629; flavin prenyltransferase: blr7630, blr3530.
(4) 2-Polyprenylphenol => 2-Polyprenyl-6-hydroxyphenol. Reaction R08768. No gene is listed for this step.
(5) 2-Polyprenyl-6-hydroxyphenol => 2-Polyprenyl-6-methoxyphenol. 2-Polyprenyl-6-hydroxyphenol + S-Adenosyl-L-methionine <=> 2-Polyprenyl-6-methoxyphenol + S-Adenosyl-L-homocysteine (R08769, EC 2.1.1.222). Catalysed by 2-polyprenyl-6-hydroxyphenyl methylase / 3-demethylubiquinone-9 3-methyltransferase: ubiG (bll0214).
(6) 2-Polyprenyl-6-methoxyphenol => 2-Methoxy-6-all-trans-polyprenyl-1,4-benzoquinol. 2-Polyprenyl-6-methoxyphenol + Oxygen <=> 2-Methoxy-6-all-trans-polyprenyl-1,4-benzoquinol + H2O (R12658, EC 1.14.13.-). Catalysed by 2-octaprenyl-6-methoxyphenol hydroxylase: bll0603, blr4586.
(7) 2-Methoxy-6-all-trans-polyprenyl-1,4-benzoquinol => 5-Methoxy-2-methyl-3-(all-trans-polyprenyl)benzene-1,4-diol. S-Adenosyl-L-methionine + 2-Methoxy-6-all-trans-polyprenyl-1,4-benzoquinol <=> S-Adenosyl-L-homocysteine + 5-Methoxy-2-methyl-3-(all-trans-polyprenyl)benzene-1,4-diol (R09737, EC 2.1.1.201). Catalysed by demethylmenaquinone methyltransferase / 2-methoxy-6-polyprenyl-1,4-benzoquinol methylase: ubiE (bll0761).
(8) 5-Methoxy-2-methyl-3-(all-trans-polyprenyl)benzene-1,4-diol => 3-Demethylubiquinol. Reaction R12067. No gene is listed for this step.
(9) 3-Demethylubiquinol => Ubiquinol. S-Adenosyl-L-methionine + 3-Demethylubiquinol <=> S-Adenosyl-L-homocysteine + Ubiquinol (R12657, EC 2.1.1.64). Catalysed by 2-polyprenyl-6-hydroxyphenyl methylase / 3-demethylubiquinone-9 3-methyltransferase: ubiG.

## Further reactions
Demethylmenaquinol => Menaquinol. Demethylmenaquinol + S-Adenosyl-L-methionine <=> Menaquinol + S-Adenosyl-L-homocysteine (R09736, EC 2.1.1.163). Catalysed by demethylmenaquinone methyltransferase / 2-methoxy-6-polyprenyl-1,4-benzoquinol methylase: ubiE.
Phylloquinone => Phylloquinol. Phylloquinone + NADH + H+ <=> Phylloquinol + NAD+ (R03816, EC 1.6.5.2). Catalysed by NAD(P)H dehydrogenase (quinone): wrbA (blr7568).
Menaquinone => Menaquinol. Menaquinone + H+ + NADH <=> Menaquinol + NAD+ (R02964, EC 1.6.5.2). Catalysed by NAD(P)H dehydrogenase (quinone): wrbA.
3-(4-Hydroxyphenyl)pyruvate => Homogentisate. 3-(4-Hydroxyphenyl)pyruvate + Oxygen <=> Homogentisate + CO2 (R02521, EC 1.13.11.27). Catalysed by 4-hydroxyphenylpyruvate dioxygenase: bll0339.
4-Hydroxybenzoyl-CoA => 4-Hydroxybenzoate. 4-Hydroxybenzoyl-CoA + H2O <=> 4-Hydroxybenzoate + CoA (R01301, EC 3.1.2.23). Catalysed by 4-hydroxybenzoyl-CoA thioesterase: blr3414, blr7847.
2-Polyprenyl-6-methoxyphenol + Oxygen <=> 2-Polyprenyl-6-methoxy-1,4-benzoquinone + H2O (R08773, EC 1.14.13.-). Catalysed by 2-octaprenyl-6-methoxyphenol hydroxylase: bll0603, blr4586.
2-Polyprenyl-6-methoxy-1,4-benzoquinone + S-Adenosyl-L-methionine <=> 2-Polyprenyl-3-methyl-6-methoxy-1,4-benzoquinone + S-Adenosyl-L-homocysteine (R08774). Catalysed by demethylmenaquinone methyltransferase / 2-methoxy-6-polyprenyl-1,4-benzoquinol methylase: ubiE.

## Compounds on the reference map, across all species
L-Tyrosine; 4-Hydroxybenzoate; p-Coumaroyl-CoA; Chorismate; Geranyl diphosphate; Geranylgeranyl diphosphate; Ubiquinol; trans-Cinnamate; Homogentisate; 4-Coumarate; Menaquinone; Isochorismate; 3-(4-Hydroxyphenyl)pyruvate; Phylloquinone; alpha-Tocopherol; gamma-Tocopherol; 2-Succinylbenzoate; 4-Hydroxybenzoyl-CoA; 2-Succinylbenzoyl-CoA; Phylloquinol; 1,4-Dihydroxy-2-naphthoate; (R)-3-(4-Hydroxyphenyl)lactate; 4-(beta-D-Glucosyloxy)benzoate; all-trans-Nonaprenyl diphosphate; Phytyl diphosphate; 2-Polyprenylphenol; (1R,6R)-6-Hydroxy-2-succinylcyclohexa-2,4-diene-1-carboxylate; Menaquinol; all-trans-Polyprenyl diphosphate; 4-Hydroxy-3-polyprenylbenzoate; Vitamin K1 epoxide; Spirodilactone; Geranylhydroquinone; 2-Phytyl-1,4-naphthoquinone; delta-Tocopherol; beta-Tocopherol; alpha-Tocotrienol; beta-Tocotrienol; gamma-Tocotrienol; delta-Tocotrienol; 1,4-Dihydroxy-2-naphthoyl-CoA; 2-Methyl-6-phytylquinol; 2,3-Dimethyl-5-phytylquinol; 2-Succinyl-5-enolpyruvyl-6-hydroxy-3-cyclohexene-1-carboxylate; Plastoquinol-9; Futalosine; Dehypoxanthine futalosine; Cyclic dehypoxanthine futalosine; 1,4-Dihydroxy-6-naphthoate; Shikonin; 2-Polyprenyl-6-hydroxyphenol; 2-Polyprenyl-6-methoxyphenol; 3,4-Dihydroxy-5-polyprenylbenzoate; 3-Methoxy-4-hydroxy-5-polyprenylbenzoate; 2-Methyl-6-solanyl-1,4-benzoquinol; Geranyl-hydroxybenzoate; 3''-Hydroxy-geranylhydroquinone; Deoxyshikonin; Dihydroechinofuran; Dihydroshikonofuran; Demethylmenaquinol; 2-Methoxy-6-all-trans-polyprenyl-1,4-benzoquinol; 5-Methoxy-2-methyl-3-(all-trans-polyprenyl)benzene-1,4-diol; 2,3-Epoxymenaquinone; 6-Geranylgeranyl-2-methylbenzene-1,4-diol; 6-Geranylgeranyl-2,3-dimethylbenzene-1,4-diol; 3-[(1-Carboxyvinyl)oxy]benzoate; 6-Amino-6-deoxyfutalosine; Demethylphylloquinol; 3-Demethylubiquinol; 2-Carboxy-1,4-naphthoquinone

## Related pathways
Oxidative phosphorylation; Phenylalanine, tyrosine and tryptophan biosynthesis; Terpenoid backbone biosynthesis
